A KEGG organism pathway
Organism: Paraburkholderia caribensis (Prokaryotes > Bacteria > Betaproteobacteria > Paraburkholderia)
The steps and any description are KEGG's general ones. This genome's genes are matched to them by orthology.

[Interactions and regulation (reference wiring, genes placed by orthology)]
* Magnesium sulfate is linked to K788_0001265 [evgS]/K788_0003963 [evgS] (relation type not given).
* K788_0001265 [evgS]/K788_0003963 [evgS] activates K788_0000937 [evgA] by phosphorylation.
* Nicotinate is linked to K788_0001265 [evgS]/K788_0003963 [evgS] (relation type not given).
* K788_0000883 [fimA] is linked to Heparin (relation type not given).

[Genes]
* K788_0000883: Fimbrial protein precursor [K07345]
* K788_0000885: Outer membrane usher protein FIMD [K07347]
* K788_0007999: Sigma-fimbriae usher protein [K07347]
* K788_0001265: histidine kinase [K07679; EC 2.7.13.3]
* K788_0003963: PAS/PAC domain protein [K07679; EC 2.7.13.3]
* K788_0000937: two component transcriptional regulator, LuxR family [K07690]
* K788_0000167: HlyD family secretion protein [K11003]
* K788_0000165: ABC-type bacteriocin/lantibiotic exporter, containing an N-terminal double-glycine peptidase domain [K11004]

This pathway is Pertussis - Paraburkholderia caribensis.
KEGG pathway bcai05133
Class: Human Diseases > Infectious disease: bacterial
